Organism: Caenoplana sp. morph Ca1. Proteins placed by automatic annotation (unreviewed entries).

Member: cytochrome-c oxidase (EC 7.1.1.9). Genes: Cox1 (A0A075FDQ9)
  4 Fe(II)-[cytochrome c] + O2 + 8 H(+)(in) = 4 Fe(III)-[cytochrome c] + 2 H2O + 4 H(+)(out) [RHEA:11436]

Pathway: oxidative phosphorylation (energy metabolism) in Caenoplana sp. morph Ca1.
